One subsystem of EMBL GEMs Oceanibaculum indicum P24, a genome-scale metabolic model of Oceanibaculum indicum P24: 4 reactions and 1 gene.
The model file names no subsystems; reactions are grouped by the subsystem or pathway that their identifiers have in BiGG, VMH, KEGG or MetaCyc, so a group may be only a fragment of its pathway.

1. Cyanate transport via proton symport
   Cyanate [extracellular space] + H+ [extracellular space] => Cyanate [cytosol] + H+ [cytosol]

2. D-galactarte transport via proton symport, reversible
   D-Galactarate [extracellular space] + H+ [extracellular space] <=> D-Galactarate [cytosol] + H+ [cytosol]

3. 3-hydroxycinnamic acid transport via proton symport, reversible
   3-hydroxycinnamic acid [extracellular space] + H+ [extracellular space] <=> 3-hydroxycinnamic acid [cytosol] + H+ [cytosol]

4. 3-phenylpropionate transport via proton symport, reversible
   H+ [extracellular space] + Phenylpropanoate [extracellular space] <=> H+ [cytosol] + Phenylpropanoate [cytosol]
   Genes: WP_008943719.1

Subsystem: Putative Transporters